Riboflavin metabolism in Tetrapisispora phaffii
Subsystem of ecModel (Yeast-Species-GEMs, ec_Tetrapisispora_phaffii_GEM), a genome-scale metabolic model of Tetrapisispora phaffii. It holds 10 reactions and 10 genes.

1. acid phosphatase (secreted), EC 3.1.3.2
   FMN + H2O => phosphate + riboflavin  (extracellular)
   Genes: PHO11 or PHO3 or PHO12

2. FMN adenylyltransferase, EC 2.7.7.2
   ATP + FMN + H+ => diphosphate + FAD  (cytoplasm)
   Genes: FAD1

3. GTP cyclohydrolase II, EC 3.5.4.25
   GTP + 3 H2O => 2,5-diamino-4-hydroxy-6-(5-phosphoribosylamino)pyrimidine + diphosphate + formate + 2 H+  (cytoplasm)
   Genes: RIB1

4. 2,5-diamino-6-ribosylamino-4(3H)-pyrimidinone 5'-phosphate reductase (NADPH), EC 1.1.1.302
   2,5-diamino-4-hydroxy-6-(5-phosphoribosylamino)pyrimidine + H+ + NADPH => 2,5-diamino-6-(5-phosphono)ribitylamino-4(3H)-pyrimidinone + NADP(+)  (cytoplasm)
   Genes: RIB7

5. 2,5-diamino-6-ribitylamino-4(3H)-pyrimidinone 5'-phosphate deaminase, EC 3.5.4.26, 5.4.99.28
   2,5-diamino-6-(5-phosphono)ribitylamino-4(3H)-pyrimidinone + H+ + H2O => 5-amino-6-(5-phosphoribitylamino)uracil + ammonium  (cytoplasm)
   Genes: RIB2

6. thiamin diphosphatase, EC 3.1.3.2
   2 H2O + TDP => H+ + 2 phosphate + thiamine  (extracellular)
   Genes: PHO3

7. thiamin phosphatase, EC 3.1.3.2
   H2O + TMP => phosphate + thiamine  (extracellular)
   Genes: PHO3

8. 3,4-dihydroxy-2-butanone-4-phosphate synthase (No1)
   D-ribulose 5-phosphate + 3.9683e-05 prot_G8C282 => 2-hydroxy-3-oxobutyl phosphate + formate + H+  (cytoplasm)
   Genes: RIB3

9. riboflavin synthase (No1)
   2-hydroxy-3-oxobutyl phosphate + 5-amino-6-(D-ribitylamino)uracil + 0.003655 prot_G8BMI6 => 6,7-dimethyl-8-(1-D-ribityl)lumazine + 2 H2O + phosphate  (cytoplasm)
   Genes: RIB4

10. riboflavin synthase, EC 2.5.1.9
   2 6,7-dimethyl-8-(1-D-ribityl)lumazine => 5-amino-6-(D-ribitylamino)uracil + riboflavin  (cytoplasm)
   Genes: RIB5

Genes: RIB2, RIB7, PHO11, PHO3, PHO12, FAD1, RIB1, RIB5, RIB3, RIB4